# Vesicle trafficking > exocytic trafficking > exocytosis regulation > regulatory protein (NERD1)

Organism: Miscanthus sinensis
Source: MapMan bin assignment (PLAZA 5.0)

Genes assigned to this bin (2):
- Misin18G281700
- Misin19G276600

Identifier: 22.5.2.3
Parent bin: Vesicle trafficking > exocytic trafficking > exocytosis regulation
